Organism: Musa acuminata
Source: PlantRegMap (part 1 of 10)
Method: promoter scan with the factor's binding motif, no further support

Genes with the motif in their promoter (11769):
GSMUA_Achr10G00110_001, GSMUA_Achr10G00170_001, GSMUA_Achr10G00190_001, GSMUA_Achr10G00260_001, GSMUA_Achr10G00270_001, GSMUA_Achr10G00290_001, GSMUA_Achr10G00320_001, GSMUA_Achr10G00332_001, GSMUA_Achr10G00360_001, GSMUA_Achr10G00440_001, GSMUA_Achr10G00450_001, GSMUA_Achr10G00470_001, GSMUA_Achr10G00500_001, GSMUA_Achr10G00570_001, GSMUA_Achr10G00590_001, GSMUA_Achr10G00610_001, GSMUA_Achr10G00640_001, GSMUA_Achr10G00660_001, GSMUA_Achr10G00680_001, GSMUA_Achr10G00760_001, GSMUA_Achr10G00800_001, GSMUA_Achr10G00810_001, GSMUA_Achr10G00910_001, GSMUA_Achr10G00920_001, GSMUA_Achr10G00930_001,
GSMUA_Achr10G00980_001, GSMUA_Achr10G01010_001, GSMUA_Achr10G01020_001, GSMUA_Achr10G01040_001, GSMUA_Achr10G01050_001, GSMUA_Achr10G01060_001, GSMUA_Achr10G01080_001, GSMUA_Achr10G01090_001, GSMUA_Achr10G01110_001, GSMUA_Achr10G01130_001, GSMUA_Achr10G01160_001, GSMUA_Achr10G01210_001, GSMUA_Achr10G01300_001, GSMUA_Achr10G01360_001, GSMUA_Achr10G01580_001, GSMUA_Achr10G01620_001, GSMUA_Achr10G01670_001, GSMUA_Achr10G01680_001, GSMUA_Achr10G01700_001, GSMUA_Achr10G01820_001, GSMUA_Achr10G01890_001, GSMUA_Achr10G01920_001, GSMUA_Achr10G01930_001, GSMUA_Achr10G01970_001, GSMUA_Achr10G01980_001,
GSMUA_Achr10G01990_001, GSMUA_Achr10G02100_001, GSMUA_Achr10G02230_001, GSMUA_Achr10G02240_001, GSMUA_Achr10G02260_001, GSMUA_Achr10G02280_001, GSMUA_Achr10G02290_001, GSMUA_Achr10G02300_001, GSMUA_Achr10G02310_001, GSMUA_Achr10G02320_001, GSMUA_Achr10G02400_001, GSMUA_Achr10G02450_001, GSMUA_Achr10G02460_001, GSMUA_Achr10G02500_001, GSMUA_Achr10G02530_001, GSMUA_Achr10G02540_001, GSMUA_Achr10G02550_001, GSMUA_Achr10G02670_001, GSMUA_Achr10G02680_001, GSMUA_Achr10G02710_001, GSMUA_Achr10G02770_001, GSMUA_Achr10G02790_001, GSMUA_Achr10G02810_001, GSMUA_Achr10G02830_001, GSMUA_Achr10G02970_001,
GSMUA_Achr10G03000_001, GSMUA_Achr10G03010_001, GSMUA_Achr10G03020_001, GSMUA_Achr10G03030_001, GSMUA_Achr10G03090_001, GSMUA_Achr10G03110_001, GSMUA_Achr10G03130_001, GSMUA_Achr10G03160_001, GSMUA_Achr10G03180_001, GSMUA_Achr10G03210_001, GSMUA_Achr10G03290_001, GSMUA_Achr10G03330_001, GSMUA_Achr10G03370_001, GSMUA_Achr10G03400_001, GSMUA_Achr10G03480_001, GSMUA_Achr10G03520_001, GSMUA_Achr10G03540_001, GSMUA_Achr10G03550_001, GSMUA_Achr10G03560_001, GSMUA_Achr10G03600_001, GSMUA_Achr10G03630_001, GSMUA_Achr10G03660_001, GSMUA_Achr10G03690_001, GSMUA_Achr10G03700_001, GSMUA_Achr10G03750_001,
GSMUA_Achr10G03780_001, GSMUA_Achr10G03810_001, GSMUA_Achr10G03820_001, GSMUA_Achr10G03840_001, GSMUA_Achr10G03860_001, GSMUA_Achr10G03870_001, GSMUA_Achr10G03910_001, GSMUA_Achr10G03920_001, GSMUA_Achr10G03930_001, GSMUA_Achr10G03970_001, GSMUA_Achr10G03980_001, GSMUA_Achr10G04050_001, GSMUA_Achr10G04100_001, GSMUA_Achr10G04210_001, GSMUA_Achr10G04220_001, GSMUA_Achr10G04270_001, GSMUA_Achr10G04310_001, GSMUA_Achr10G04330_001, GSMUA_Achr10G04340_001, GSMUA_Achr10G04360_001, GSMUA_Achr10G04390_001, GSMUA_Achr10G04450_001, GSMUA_Achr10G04500_001, GSMUA_Achr10G04510_001, GSMUA_Achr10G04520_001,
GSMUA_Achr10G04580_001, GSMUA_Achr10G04600_001, GSMUA_Achr10G04610_001, GSMUA_Achr10G04620_001, GSMUA_Achr10G04630_001, GSMUA_Achr10G04670_001, GSMUA_Achr10G04680_001, GSMUA_Achr10G04690_001, GSMUA_Achr10G04710_001, GSMUA_Achr10G04850_001, GSMUA_Achr10G04900_001, GSMUA_Achr10G04920_001, GSMUA_Achr10G04930_001, GSMUA_Achr10G04970_001, GSMUA_Achr10G04980_001, GSMUA_Achr10G05020_001, GSMUA_Achr10G05040_001, GSMUA_Achr10G05060_001, GSMUA_Achr10G05070_001, GSMUA_Achr10G05090_001, GSMUA_Achr10G05100_001, GSMUA_Achr10G05190_001, GSMUA_Achr10G05200_001, GSMUA_Achr10G05330_001, GSMUA_Achr10G05340_001,
GSMUA_Achr10G05370_001, GSMUA_Achr10G05380_001, GSMUA_Achr10G05390_001, GSMUA_Achr10G05510_001, GSMUA_Achr10G05512_001, GSMUA_Achr10G05513_001, GSMUA_Achr10G05540_001, GSMUA_Achr10G05570_001, GSMUA_Achr10G05580_001, GSMUA_Achr10G05650_001, GSMUA_Achr10G05700_001, GSMUA_Achr10G05710_001, GSMUA_Achr10G05720_001, GSMUA_Achr10G05740_001, GSMUA_Achr10G05790_001, GSMUA_Achr10G05820_001, GSMUA_Achr10G05930_001, GSMUA_Achr10G05960_001, GSMUA_Achr10G05980_001, GSMUA_Achr10G05990_001, GSMUA_Achr10G06000_001, GSMUA_Achr10G06040_001, GSMUA_Achr10G06060_001, GSMUA_Achr10G06080_001, GSMUA_Achr10G06090_001,
GSMUA_Achr10G06100_001, GSMUA_Achr10G06140_001, GSMUA_Achr10G06150_001, GSMUA_Achr10G06170_001, GSMUA_Achr10G06210_001, GSMUA_Achr10G06280_001, GSMUA_Achr10G06290_001, GSMUA_Achr10G06340_001, GSMUA_Achr10G06360_001, GSMUA_Achr10G06370_001, GSMUA_Achr10G06380_001, GSMUA_Achr10G06400_001, GSMUA_Achr10G06430_001, GSMUA_Achr10G06570_001, GSMUA_Achr10G06580_001, GSMUA_Achr10G06600_001, GSMUA_Achr10G06620_001, GSMUA_Achr10G06660_001, GSMUA_Achr10G06700_001, GSMUA_Achr10G06720_001, GSMUA_Achr10G06730_001, GSMUA_Achr10G06750_001, GSMUA_Achr10G06770_001, GSMUA_Achr10G06810_001, GSMUA_Achr10G06860_001,
GSMUA_Achr10G06890_001, GSMUA_Achr10G07000_001, GSMUA_Achr10G07060_001, GSMUA_Achr10G07065_001, GSMUA_Achr10G07180_001, GSMUA_Achr10G07200_001, GSMUA_Achr10G07260_001, GSMUA_Achr10G07280_001, GSMUA_Achr10G07290_001, GSMUA_Achr10G07310_001, GSMUA_Achr10G07320_001, GSMUA_Achr10G07330_001, GSMUA_Achr10G07340_001, GSMUA_Achr10G07350_001, GSMUA_Achr10G07380_001, GSMUA_Achr10G07400_001, GSMUA_Achr10G07430_001, GSMUA_Achr10G07440_001, GSMUA_Achr10G07500_001, GSMUA_Achr10G07570_001, GSMUA_Achr10G07620_001, GSMUA_Achr10G07630_001, GSMUA_Achr10G07670_001, GSMUA_Achr10G07680_001, GSMUA_Achr10G07690_001,
GSMUA_Achr10G07760_001, GSMUA_Achr10G07770_001, GSMUA_Achr10G07840_001, GSMUA_Achr10G07890_001, GSMUA_Achr10G07930_001, GSMUA_Achr10G07960_001, GSMUA_Achr10G08020_001, GSMUA_Achr10G08030_001, GSMUA_Achr10G08040_001, GSMUA_Achr10G08070_001, GSMUA_Achr10G08160_001, GSMUA_Achr10G08230_001, GSMUA_Achr10G08270_001, GSMUA_Achr10G08300_001, GSMUA_Achr10G08320_001, GSMUA_Achr10G08360_001, GSMUA_Achr10G08370_001, GSMUA_Achr10G08420_001, GSMUA_Achr10G08440_001, GSMUA_Achr10G08470_001, GSMUA_Achr10G08480_001, GSMUA_Achr10G08490_001, GSMUA_Achr10G08500_001, GSMUA_Achr10G08510_001, GSMUA_Achr10G08560_001,
GSMUA_Achr10G08570_001, GSMUA_Achr10G08580_001, GSMUA_Achr10G08600_001, GSMUA_Achr10G08640_001, GSMUA_Achr10G08650_001, GSMUA_Achr10G08690_001, GSMUA_Achr10G08730_001, GSMUA_Achr10G08740_001, GSMUA_Achr10G08780_001, GSMUA_Achr10G08840_001, GSMUA_Achr10G08850_001, GSMUA_Achr10G08870_001, GSMUA_Achr10G08960_001, GSMUA_Achr10G08970_001, GSMUA_Achr10G08980_001, GSMUA_Achr10G08990_001, GSMUA_Achr10G09000_001, GSMUA_Achr10G09040_001, GSMUA_Achr10G09090_001, GSMUA_Achr10G09100_001, GSMUA_Achr10G09110_001, GSMUA_Achr10G09120_001, GSMUA_Achr10G09130_001, GSMUA_Achr10G09140_001, GSMUA_Achr10G09160_001,
GSMUA_Achr10G09170_001, GSMUA_Achr10G09190_001, GSMUA_Achr10G09270_001, GSMUA_Achr10G09290_001, GSMUA_Achr10G09380_001, GSMUA_Achr10G09420_001, GSMUA_Achr10G09460_001, GSMUA_Achr10G09510_001, GSMUA_Achr10G09600_001, GSMUA_Achr10G09670_001, GSMUA_Achr10G09680_001, GSMUA_Achr10G09700_001, GSMUA_Achr10G09730_001, GSMUA_Achr10G09740_001, GSMUA_Achr10G09850_001, GSMUA_Achr10G09860_001, GSMUA_Achr10G09920_001, GSMUA_Achr10G09960_001, GSMUA_Achr10G09990_001, GSMUA_Achr10G10030_001, GSMUA_Achr10G10060_001, GSMUA_Achr10G10080_001, GSMUA_Achr10G10120_001, GSMUA_Achr10G10130_001, GSMUA_Achr10G10132_001,
GSMUA_Achr10G10162_001, GSMUA_Achr10G10180_001, GSMUA_Achr10G10220_001, GSMUA_Achr10G10230_001, GSMUA_Achr10G10300_001, GSMUA_Achr10G10340_001, GSMUA_Achr10G10350_001, GSMUA_Achr10G10390_001, GSMUA_Achr10G10400_001, GSMUA_Achr10G10430_001, GSMUA_Achr10G10480_001, GSMUA_Achr10G10490_001, GSMUA_Achr10G10520_001, GSMUA_Achr10G10540_001, GSMUA_Achr10G10560_001, GSMUA_Achr10G10562_001, GSMUA_Achr10G10580_001, GSMUA_Achr10G10590_001, GSMUA_Achr10G10630_001, GSMUA_Achr10G10760_001, GSMUA_Achr10G10780_001, GSMUA_Achr10G10800_001, GSMUA_Achr10G10820_001, GSMUA_Achr10G10830_001, GSMUA_Achr10G10910_001,
GSMUA_Achr10G10930_001, GSMUA_Achr10G11010_001, GSMUA_Achr10G11020_001, GSMUA_Achr10G11080_001, GSMUA_Achr10G11130_001, GSMUA_Achr10G11180_001, GSMUA_Achr10G11190_001, GSMUA_Achr10G11250_001, GSMUA_Achr10G11280_001, GSMUA_Achr10G11370_001, GSMUA_Achr10G11390_001, GSMUA_Achr10G11410_001, GSMUA_Achr10G11430_001, GSMUA_Achr10G11480_001, GSMUA_Achr10G11500_001, GSMUA_Achr10G11520_001, GSMUA_Achr10G11550_001, GSMUA_Achr10G11560_001, GSMUA_Achr10G11570_001, GSMUA_Achr10G11670_001, GSMUA_Achr10G11700_001, GSMUA_Achr10G11740_001, GSMUA_Achr10G11770_001, GSMUA_Achr10G11780_001, GSMUA_Achr10G11810_001,
GSMUA_Achr10G11850_001, GSMUA_Achr10G11860_001, GSMUA_Achr10G11870_001, GSMUA_Achr10G11890_001, GSMUA_Achr10G11900_001, GSMUA_Achr10G11910_001, GSMUA_Achr10G11930_001, GSMUA_Achr10G11980_001, GSMUA_Achr10G12010_001, GSMUA_Achr10G12070_001, GSMUA_Achr10G12080_001, GSMUA_Achr10G12120_001, GSMUA_Achr10G12130_001, GSMUA_Achr10G12180_001, GSMUA_Achr10G12280_001, GSMUA_Achr10G12300_001, GSMUA_Achr10G12310_001, GSMUA_Achr10G12340_001, GSMUA_Achr10G12350_001, GSMUA_Achr10G12380_001, GSMUA_Achr10G12420_001, GSMUA_Achr10G12430_001, GSMUA_Achr10G12480_001, GSMUA_Achr10G12550_001, GSMUA_Achr10G12580_001,
GSMUA_Achr10G12590_001, GSMUA_Achr10G12630_001, GSMUA_Achr10G12700_001, GSMUA_Achr10G12770_001, GSMUA_Achr10G12810_001, GSMUA_Achr10G12820_001, GSMUA_Achr10G12830_001, GSMUA_Achr10G12950_001, GSMUA_Achr10G12970_001, GSMUA_Achr10G13000_001, GSMUA_Achr10G13020_001, GSMUA_Achr10G13040_001, GSMUA_Achr10G13060_001, GSMUA_Achr10G13080_001, GSMUA_Achr10G13130_001, GSMUA_Achr10G13140_001, GSMUA_Achr10G13250_001, GSMUA_Achr10G13270_001, GSMUA_Achr10G13310_001, GSMUA_Achr10G13340_001, GSMUA_Achr10G13360_001, GSMUA_Achr10G13470_001, GSMUA_Achr10G13480_001, GSMUA_Achr10G13520_001, GSMUA_Achr10G13530_001,
GSMUA_Achr10G13540_001, GSMUA_Achr10G13550_001, GSMUA_Achr10G13570_001, GSMUA_Achr10G13600_001, GSMUA_Achr10G13610_001, GSMUA_Achr10G13620_001, GSMUA_Achr10G13670_001, GSMUA_Achr10G13770_001, GSMUA_Achr10G13780_001, GSMUA_Achr10G13810_001, GSMUA_Achr10G13820_001, GSMUA_Achr10G13860_001, GSMUA_Achr10G13890_001, GSMUA_Achr10G13940_001, GSMUA_Achr10G14000_001, GSMUA_Achr10G14010_001, GSMUA_Achr10G14020_001, GSMUA_Achr10G14030_001, GSMUA_Achr10G14090_001, GSMUA_Achr10G14110_001, GSMUA_Achr10G14130_001, GSMUA_Achr10G14140_001, GSMUA_Achr10G14190_001, GSMUA_Achr10G14230_001, GSMUA_Achr10G14250_001,
GSMUA_Achr10G14280_001, GSMUA_Achr10G14290_001, GSMUA_Achr10G14300_001, GSMUA_Achr10G14310_001, GSMUA_Achr10G14330_001, GSMUA_Achr10G14340_001, GSMUA_Achr10G14400_001, GSMUA_Achr10G14410_001, GSMUA_Achr10G14460_001, GSMUA_Achr10G14490_001, GSMUA_Achr10G14510_001, GSMUA_Achr10G14540_001, GSMUA_Achr10G14560_001, GSMUA_Achr10G14570_001, GSMUA_Achr10G14580_001, GSMUA_Achr10G14590_001, GSMUA_Achr10G14610_001, GSMUA_Achr10G14640_001, GSMUA_Achr10G14670_001, GSMUA_Achr10G14680_001, GSMUA_Achr10G14710_001, GSMUA_Achr10G14720_001, GSMUA_Achr10G14730_001, GSMUA_Achr10G14780_001, GSMUA_Achr10G14810_001,
GSMUA_Achr10G14820_001, GSMUA_Achr10G14830_001, GSMUA_Achr10G14870_001, GSMUA_Achr10G14930_001, GSMUA_Achr10G14980_001, GSMUA_Achr10G15010_001, GSMUA_Achr10G15050_001, GSMUA_Achr10G15110_001, GSMUA_Achr10G15140_001, GSMUA_Achr10G15160_001, GSMUA_Achr10G15180_001, GSMUA_Achr10G15210_001, GSMUA_Achr10G15230_001, GSMUA_Achr10G15240_001, GSMUA_Achr10G15290_001, GSMUA_Achr10G15310_001, GSMUA_Achr10G15330_001, GSMUA_Achr10G15390_001, GSMUA_Achr10G15400_001, GSMUA_Achr10G15440_001, GSMUA_Achr10G15470_001, GSMUA_Achr10G15480_001, GSMUA_Achr10G15500_001, GSMUA_Achr10G15520_001, GSMUA_Achr10G15550_001,
GSMUA_Achr10G15620_001, GSMUA_Achr10G15650_001, GSMUA_Achr10G15660_001, GSMUA_Achr10G15710_001, GSMUA_Achr10G15720_001, GSMUA_Achr10G15740_001, GSMUA_Achr10G15760_001, GSMUA_Achr10G15800_001, GSMUA_Achr10G15820_001, GSMUA_Achr10G15830_001, GSMUA_Achr10G15880_001, GSMUA_Achr10G15950_001, GSMUA_Achr10G15980_001, GSMUA_Achr10G15990_001, GSMUA_Achr10G16000_001, GSMUA_Achr10G16010_001, GSMUA_Achr10G16020_001, GSMUA_Achr10G16040_001, GSMUA_Achr10G16160_001, GSMUA_Achr10G16210_001, GSMUA_Achr10G16220_001, GSMUA_Achr10G16280_001, GSMUA_Achr10G16320_001, GSMUA_Achr10G16350_001, GSMUA_Achr10G16390_001,
GSMUA_Achr10G16400_001, GSMUA_Achr10G16420_001, GSMUA_Achr10G16440_001, GSMUA_Achr10G16460_001, GSMUA_Achr10G16470_001, GSMUA_Achr10G16480_001, GSMUA_Achr10G16490_001, GSMUA_Achr10G16530_001, GSMUA_Achr10G16560_001, GSMUA_Achr10G16610_001, GSMUA_Achr10G16760_001, GSMUA_Achr10G16790_001, GSMUA_Achr10G16800_001, GSMUA_Achr10G16880_001, GSMUA_Achr10G16960_001, GSMUA_Achr10G16990_001, GSMUA_Achr10G17010_001, GSMUA_Achr10G17050_001, GSMUA_Achr10G17070_001, GSMUA_Achr10G17080_001, GSMUA_Achr10G17090_001, GSMUA_Achr10G17100_001, GSMUA_Achr10G17130_001, GSMUA_Achr10G17220_001, GSMUA_Achr10G17230_001,
GSMUA_Achr10G17270_001, GSMUA_Achr10G17340_001, GSMUA_Achr10G17360_001, GSMUA_Achr10G17370_001, GSMUA_Achr10G17380_001, GSMUA_Achr10G17410_001, GSMUA_Achr10G17470_001, GSMUA_Achr10G17540_001, GSMUA_Achr10G17550_001, GSMUA_Achr10G17590_001, GSMUA_Achr10G17610_001, GSMUA_Achr10G17630_001, GSMUA_Achr10G17640_001, GSMUA_Achr10G17670_001, GSMUA_Achr10G17690_001, GSMUA_Achr10G17710_001, GSMUA_Achr10G17740_001, GSMUA_Achr10G17770_001, GSMUA_Achr10G17790_001, GSMUA_Achr10G17810_001, GSMUA_Achr10G17830_001, GSMUA_Achr10G17840_001, GSMUA_Achr10G17850_001, GSMUA_Achr10G17870_001, GSMUA_Achr10G17890_001,
GSMUA_Achr10G17900_001, GSMUA_Achr10G17910_001, GSMUA_Achr10G17940_001, GSMUA_Achr10G17960_001, GSMUA_Achr10G17990_001, GSMUA_Achr10G18000_001, GSMUA_Achr10G18030_001, GSMUA_Achr10G18070_001, GSMUA_Achr10G18140_001, GSMUA_Achr10G18150_001, GSMUA_Achr10G18160_001, GSMUA_Achr10G18170_001, GSMUA_Achr10G18180_001, GSMUA_Achr10G18200_001, GSMUA_Achr10G18220_001, GSMUA_Achr10G18270_001, GSMUA_Achr10G18380_001, GSMUA_Achr10G18390_001, GSMUA_Achr10G18472_001, GSMUA_Achr10G18510_001, GSMUA_Achr10G18550_001, GSMUA_Achr10G18560_001, GSMUA_Achr10G18590_001, GSMUA_Achr10G18620_001, GSMUA_Achr10G18640_001,
GSMUA_Achr10G18660_001, GSMUA_Achr10G18710_001, GSMUA_Achr10G18720_001, GSMUA_Achr10G18760_001, GSMUA_Achr10G18770_001, GSMUA_Achr10G18800_001, GSMUA_Achr10G18820_001, GSMUA_Achr10G18840_001, GSMUA_Achr10G18960_001, GSMUA_Achr10G18970_001, GSMUA_Achr10G19010_001, GSMUA_Achr10G19020_001, GSMUA_Achr10G19030_001, GSMUA_Achr10G19040_001, GSMUA_Achr10G19060_001, GSMUA_Achr10G19070_001, GSMUA_Achr10G19120_001, GSMUA_Achr10G19150_001, GSMUA_Achr10G19180_001, GSMUA_Achr10G19190_001, GSMUA_Achr10G19210_001, GSMUA_Achr10G19230_001, GSMUA_Achr10G19240_001, GSMUA_Achr10G19290_001, GSMUA_Achr10G19310_001,
GSMUA_Achr10G19390_001, GSMUA_Achr10G19420_001, GSMUA_Achr10G19430_001, GSMUA_Achr10G19470_001, GSMUA_Achr10G19520_001, GSMUA_Achr10G19530_001, GSMUA_Achr10G19560_001, GSMUA_Achr10G19570_001, GSMUA_Achr10G19690_001, GSMUA_Achr10G19750_001, GSMUA_Achr10G19830_001, GSMUA_Achr10G19840_001, GSMUA_Achr10G19850_001, GSMUA_Achr10G19860_001, GSMUA_Achr10G19880_001, GSMUA_Achr10G19890_001, GSMUA_Achr10G19980_001, GSMUA_Achr10G20020_001, GSMUA_Achr10G20040_001, GSMUA_Achr10G20050_001, GSMUA_Achr10G20060_001, GSMUA_Achr10G20110_001, GSMUA_Achr10G20130_001, GSMUA_Achr10G20150_001, GSMUA_Achr10G20170_001,
GSMUA_Achr10G20180_001, GSMUA_Achr10G20190_001, GSMUA_Achr10G20250_001, GSMUA_Achr10G20270_001, GSMUA_Achr10G20280_001, GSMUA_Achr10G20300_001, GSMUA_Achr10G20410_001, GSMUA_Achr10G20420_001, GSMUA_Achr10G20470_001, GSMUA_Achr10G20510_001, GSMUA_Achr10G20530_001, GSMUA_Achr10G20540_001, GSMUA_Achr10G20560_001, GSMUA_Achr10G20600_001, GSMUA_Achr10G20650_001, GSMUA_Achr10G20660_001, GSMUA_Achr10G20700_001, GSMUA_Achr10G20710_001, GSMUA_Achr10G20740_001, GSMUA_Achr10G20750_001, GSMUA_Achr10G20760_001, GSMUA_Achr10G20790_001, GSMUA_Achr10G20860_001, GSMUA_Achr10G20870_001, GSMUA_Achr10G20900_001,
GSMUA_Achr10G20950_001, GSMUA_Achr10G20960_001, GSMUA_Achr10G20970_001, GSMUA_Achr10G20972_001, GSMUA_Achr10G20980_001, GSMUA_Achr10G21070_001, GSMUA_Achr10G21080_001, GSMUA_Achr10G21110_001, GSMUA_Achr10G21120_001, GSMUA_Achr10G21130_001, GSMUA_Achr10G21160_001, GSMUA_Achr10G21180_001, GSMUA_Achr10G21190_001, GSMUA_Achr10G21200_001, GSMUA_Achr10G21250_001, GSMUA_Achr10G21300_001, GSMUA_Achr10G21390_001, GSMUA_Achr10G21420_001, GSMUA_Achr10G21440_001, GSMUA_Achr10G21450_001, GSMUA_Achr10G21490_001, GSMUA_Achr10G21510_001, GSMUA_Achr10G21540_001, GSMUA_Achr10G21550_001, GSMUA_Achr10G21570_001,
GSMUA_Achr10G21590_001, GSMUA_Achr10G21600_001, GSMUA_Achr10G21620_001, GSMUA_Achr10G21630_001, GSMUA_Achr10G21650_001, GSMUA_Achr10G21720_001, GSMUA_Achr10G21750_001, GSMUA_Achr10G21770_001, GSMUA_Achr10G21780_001, GSMUA_Achr10G21800_001, GSMUA_Achr10G21820_001, GSMUA_Achr10G21860_001, GSMUA_Achr10G21900_001, GSMUA_Achr10G21910_001, GSMUA_Achr10G21920_001, GSMUA_Achr10G21970_001, GSMUA_Achr10G21980_001, GSMUA_Achr10G22010_001, GSMUA_Achr10G22020_001, GSMUA_Achr10G22030_001, GSMUA_Achr10G22040_001, GSMUA_Achr10G22060_001, GSMUA_Achr10G22070_001, GSMUA_Achr10G22130_001, GSMUA_Achr10G22160_001,
GSMUA_Achr10G22190_001, GSMUA_Achr10G22200_001, GSMUA_Achr10G22230_001, GSMUA_Achr10G22250_001, GSMUA_Achr10G22290_001, GSMUA_Achr10G22320_001, GSMUA_Achr10G22350_001, GSMUA_Achr10G22352_001, GSMUA_Achr10G22360_001, GSMUA_Achr10G22380_001, GSMUA_Achr10G22390_001, GSMUA_Achr10G22470_001, GSMUA_Achr10G22520_001, GSMUA_Achr10G22540_001, GSMUA_Achr10G22560_001, GSMUA_Achr10G22570_001, GSMUA_Achr10G22630_001, GSMUA_Achr10G22700_001, GSMUA_Achr10G22740_001, GSMUA_Achr10G22790_001, GSMUA_Achr10G22820_001, GSMUA_Achr10G22830_001, GSMUA_Achr10G22870_001, GSMUA_Achr10G22930_001, GSMUA_Achr10G22950_001,
GSMUA_Achr10G23010_001, GSMUA_Achr10G23030_001, GSMUA_Achr10G23040_001, GSMUA_Achr10G23110_001, GSMUA_Achr10G23120_001, GSMUA_Achr10G23210_001, GSMUA_Achr10G23230_001, GSMUA_Achr10G23270_001, GSMUA_Achr10G23310_001, GSMUA_Achr10G23420_001, GSMUA_Achr10G23430_001, GSMUA_Achr10G23450_001, GSMUA_Achr10G23480_001, GSMUA_Achr10G23550_001, GSMUA_Achr10G23570_001, GSMUA_Achr10G23580_001, GSMUA_Achr10G23600_001, GSMUA_Achr10G23700_001, GSMUA_Achr10G23730_001, GSMUA_Achr10G23750_001, GSMUA_Achr10G23770_001, GSMUA_Achr10G23790_001, GSMUA_Achr10G24000_001, GSMUA_Achr10G24020_001, GSMUA_Achr10G24052_001,
GSMUA_Achr10G24060_001, GSMUA_Achr10G24100_001, GSMUA_Achr10G24110_001, GSMUA_Achr10G24140_001, GSMUA_Achr10G24250_001, GSMUA_Achr10G24410_001, GSMUA_Achr10G24470_001, GSMUA_Achr10G24480_001, GSMUA_Achr10G24490_001, GSMUA_Achr10G24510_001, GSMUA_Achr10G24520_001, GSMUA_Achr10G24570_001, GSMUA_Achr10G24610_001, GSMUA_Achr10G24670_001, GSMUA_Achr10G24680_001, GSMUA_Achr10G24790_001, GSMUA_Achr10G24810_001, GSMUA_Achr10G24860_001, GSMUA_Achr10G24940_001, GSMUA_Achr10G24950_001, GSMUA_Achr10G25050_001, GSMUA_Achr10G25160_001, GSMUA_Achr10G25170_001, GSMUA_Achr10G25180_001, GSMUA_Achr10G25230_001,
GSMUA_Achr10G25260_001, GSMUA_Achr10G25280_001, GSMUA_Achr10G25300_001, GSMUA_Achr10G25320_001, GSMUA_Achr10G25340_001, GSMUA_Achr10G25350_001, GSMUA_Achr10G25370_001, GSMUA_Achr10G25400_001, GSMUA_Achr10G25410_001, GSMUA_Achr10G25440_001, GSMUA_Achr10G25500_001, GSMUA_Achr10G25530_001, GSMUA_Achr10G25540_001, GSMUA_Achr10G25580_001, GSMUA_Achr10G25630_001, GSMUA_Achr10G25670_001, GSMUA_Achr10G25710_001, GSMUA_Achr10G25720_001, GSMUA_Achr10G25740_001, GSMUA_Achr10G25770_001, GSMUA_Achr10G25790_001, GSMUA_Achr10G25800_001, GSMUA_Achr10G25810_001, GSMUA_Achr10G25820_001, GSMUA_Achr10G25860_001,
GSMUA_Achr10G25880_001, GSMUA_Achr10G25890_001, GSMUA_Achr10G25910_001, GSMUA_Achr10G25930_001, GSMUA_Achr10G25950_001, GSMUA_Achr10G25960_001, GSMUA_Achr10G25970_001, GSMUA_Achr10G25980_001, GSMUA_Achr10G26050_001, GSMUA_Achr10G26090_001, GSMUA_Achr10G26100_001, GSMUA_Achr10G26110_001, GSMUA_Achr10G26140_001, GSMUA_Achr10G26160_001, GSMUA_Achr10G26180_001, GSMUA_Achr10G26270_001, GSMUA_Achr10G26280_001, GSMUA_Achr10G26310_001, GSMUA_Achr10G26340_001, GSMUA_Achr10G26400_001, GSMUA_Achr10G26420_001, GSMUA_Achr10G26440_001, GSMUA_Achr10G26570_001, GSMUA_Achr10G26590_001, GSMUA_Achr10G26630_001,
GSMUA_Achr10G26650_001, GSMUA_Achr10G26670_001, GSMUA_Achr10G26770_001, GSMUA_Achr10G26780_001, GSMUA_Achr10G26800_001, GSMUA_Achr10G26880_001, GSMUA_Achr10G26900_001, GSMUA_Achr10G26980_001, GSMUA_Achr10G27000_001, GSMUA_Achr10G27010_001, GSMUA_Achr10G27030_001, GSMUA_Achr10G27050_001, GSMUA_Achr10G27080_001, GSMUA_Achr10G27090_001, GSMUA_Achr10G27280_001, GSMUA_Achr10G27290_001, GSMUA_Achr10G27310_001, GSMUA_Achr10G27360_001, GSMUA_Achr10G27380_001, GSMUA_Achr10G27400_001, GSMUA_Achr10G27410_001, GSMUA_Achr10G27420_001, GSMUA_Achr10G27450_001, GSMUA_Achr10G27460_001, GSMUA_Achr10G27470_001,
GSMUA_Achr10G27500_001, GSMUA_Achr10G27510_001, GSMUA_Achr10G27520_001, GSMUA_Achr10G27530_001, GSMUA_Achr10G27550_001, GSMUA_Achr10G27560_001, GSMUA_Achr10G27600_001, GSMUA_Achr10G27610_001, GSMUA_Achr10G27630_001, GSMUA_Achr10G27640_001, GSMUA_Achr10G27680_001, GSMUA_Achr10G27700_001, GSMUA_Achr10G27820_001, GSMUA_Achr10G27880_001, GSMUA_Achr10G27900_001, GSMUA_Achr10G27910_001, GSMUA_Achr10G27940_001, GSMUA_Achr10G27950_001, GSMUA_Achr10G27960_001, GSMUA_Achr10G28000_001, GSMUA_Achr10G28020_001, GSMUA_Achr10G28040_001, GSMUA_Achr10G28190_001, GSMUA_Achr10G28220_001, GSMUA_Achr10G28240_001,
GSMUA_Achr10G28260_001, GSMUA_Achr10G28360_001, GSMUA_Achr10G28440_001, GSMUA_Achr10G28450_001, GSMUA_Achr10G28490_001, GSMUA_Achr10G28510_001, GSMUA_Achr10G28550_001, GSMUA_Achr10G28600_001, GSMUA_Achr10G28630_001, GSMUA_Achr10G28640_001, GSMUA_Achr10G28650_001, GSMUA_Achr10G28660_001, GSMUA_Achr10G28700_001, GSMUA_Achr10G28720_001, GSMUA_Achr10G28730_001, GSMUA_Achr10G28740_001, GSMUA_Achr10G28780_001, GSMUA_Achr10G28800_001, GSMUA_Achr10G28860_001, GSMUA_Achr10G28880_001, GSMUA_Achr10G28900_001, GSMUA_Achr10G28940_001, GSMUA_Achr10G28950_001, GSMUA_Achr10G28990_001, GSMUA_Achr10G29030_001,
GSMUA_Achr10G29040_001, GSMUA_Achr10G29070_001, GSMUA_Achr10G29080_001, GSMUA_Achr10G29122_001, GSMUA_Achr10G29125_001, GSMUA_Achr10G29126_001, GSMUA_Achr10G29130_001, GSMUA_Achr10G29160_001, GSMUA_Achr10G29170_001, GSMUA_Achr10G29180_001, GSMUA_Achr10G29230_001, GSMUA_Achr10G29240_001, GSMUA_Achr10G29300_001, GSMUA_Achr10G29310_001, GSMUA_Achr10G29350_001, GSMUA_Achr10G29380_001, GSMUA_Achr10G29400_001, GSMUA_Achr10G29450_001, GSMUA_Achr10G29470_001, GSMUA_Achr10G29560_001, GSMUA_Achr10G29620_001, GSMUA_Achr10G29630_001, GSMUA_Achr10G29650_001, GSMUA_Achr10G29690_001, GSMUA_Achr10G29730_001,
GSMUA_Achr10G29770_001, GSMUA_Achr10G29790_001, GSMUA_Achr10G29840_001, GSMUA_Achr10G29920_001, GSMUA_Achr10G29930_001, GSMUA_Achr10G29940_001, GSMUA_Achr10G30000_001, GSMUA_Achr10G30070_001, GSMUA_Achr10G30080_001, GSMUA_Achr10G30090_001, GSMUA_Achr10G30120_001, GSMUA_Achr10G30160_001, GSMUA_Achr10G30170_001, GSMUA_Achr10G30210_001, GSMUA_Achr10G30230_001, GSMUA_Achr10G30240_001, GSMUA_Achr10G30250_001, GSMUA_Achr10G30260_001, GSMUA_Achr10G30290_001, GSMUA_Achr10G30300_001, GSMUA_Achr10G30330_001, GSMUA_Achr10G30360_001, GSMUA_Achr10G30380_001, GSMUA_Achr10G30480_001, GSMUA_Achr10G30500_001,
GSMUA_Achr10G30530_001, GSMUA_Achr10G30550_001, GSMUA_Achr10G30570_001, GSMUA_Achr10G30580_001, GSMUA_Achr10G30620_001, GSMUA_Achr10G30630_001, GSMUA_Achr10G30670_001, GSMUA_Achr10G30680_001, GSMUA_Achr10G30690_001, GSMUA_Achr10G30730_001, GSMUA_Achr10G30750_001, GSMUA_Achr10G30760_001, GSMUA_Achr10G30780_001, GSMUA_Achr10G30790_001, GSMUA_Achr10G30800_001, GSMUA_Achr10G30810_001, GSMUA_Achr10G30840_001, GSMUA_Achr10G30850_001, GSMUA_Achr10G30890_001, GSMUA_Achr10G30900_001, GSMUA_Achr10G30970_001, GSMUA_Achr10G31030_001, GSMUA_Achr10G31050_001, GSMUA_Achr10G31070_001, GSMUA_Achr10G31080_001,
GSMUA_Achr10G31090_001, GSMUA_Achr10G31100_001, GSMUA_Achr10G31120_001, GSMUA_Achr10G31130_001, GSMUA_Achr10G31150_001, GSMUA_Achr10G31200_001, GSMUA_Achr10G31210_001, GSMUA_Achr10G31220_001, GSMUA_Achr10G31230_001, GSMUA_Achr10G31250_001, GSMUA_Achr10G31310_001, GSMUA_Achr10G31330_001, GSMUA_Achr10G31350_001, GSMUA_Achr10G31430_001, GSMUA_Achr10G31470_001, GSMUA_Achr11G00040_001, GSMUA_Achr11G00100_001, GSMUA_Achr11G00110_001, GSMUA_Achr11G00140_001, GSMUA_Achr11G00190_001, GSMUA_Achr11G00200_001, GSMUA_Achr11G00220_001, GSMUA_Achr11G00350_001, GSMUA_Achr11G00390_001, GSMUA_Achr11G00410_001,
GSMUA_Achr11G00420_001, GSMUA_Achr11G00430_001, GSMUA_Achr11G00470_001, GSMUA_Achr11G00490_001, GSMUA_Achr11G00500_001, GSMUA_Achr11G00510_001, GSMUA_Achr11G00520_001, GSMUA_Achr11G00540_001, GSMUA_Achr11G00550_001, GSMUA_Achr11G00610_001, GSMUA_Achr11G00620_001, GSMUA_Achr11G00700_001, GSMUA_Achr11G00750_001, GSMUA_Achr11G00760_001, GSMUA_Achr11G00780_001, GSMUA_Achr11G00800_001, GSMUA_Achr11G00850_001, GSMUA_Achr11G00860_001, GSMUA_Achr11G00870_001, GSMUA_Achr11G00900_001, GSMUA_Achr11G00910_001, GSMUA_Achr11G00960_001, GSMUA_Achr11G00990_001, GSMUA_Achr11G01000_001, GSMUA_Achr11G01010_001,
GSMUA_Achr11G01030_001, GSMUA_Achr11G01050_001, GSMUA_Achr11G01080_001, GSMUA_Achr11G01150_001, GSMUA_Achr11G01160_001, GSMUA_Achr11G01170_001, GSMUA_Achr11G01180_001, GSMUA_Achr11G01200_001, GSMUA_Achr11G01212_001, GSMUA_Achr11G01220_001, GSMUA_Achr11G01230_001, GSMUA_Achr11G01250_001, GSMUA_Achr11G01272_001, GSMUA_Achr11G01300_001, GSMUA_Achr11G01310_001, GSMUA_Achr11G01340_001, GSMUA_Achr11G01360_001, GSMUA_Achr11G01380_001, GSMUA_Achr11G01400_001, GSMUA_Achr11G01440_001, GSMUA_Achr11G01460_001, GSMUA_Achr11G01480_001, GSMUA_Achr11G01490_001, GSMUA_Achr11G01510_001, GSMUA_Achr11G01530_001,
GSMUA_Achr11G01570_001, GSMUA_Achr11G01580_001, GSMUA_Achr11G01590_001, GSMUA_Achr11G01600_001, GSMUA_Achr11G01620_001, GSMUA_Achr11G01660_001, GSMUA_Achr11G01690_001, GSMUA_Achr11G01700_001, GSMUA_Achr11G01720_001, GSMUA_Achr11G01790_001, GSMUA_Achr11G01840_001, GSMUA_Achr11G01850_001, GSMUA_Achr11G01870_001, GSMUA_Achr11G01890_001, GSMUA_Achr11G01930_001, GSMUA_Achr11G02010_001, GSMUA_Achr11G02040_001, GSMUA_Achr11G02120_001, GSMUA_Achr11G02140_001, GSMUA_Achr11G02220_001, GSMUA_Achr11G02240_001, GSMUA_Achr11G02250_001, GSMUA_Achr11G02270_001, GSMUA_Achr11G02350_001, GSMUA_Achr11G02360_001,
GSMUA_Achr11G02390_001, GSMUA_Achr11G02420_001, GSMUA_Achr11G02450_001, GSMUA_Achr11G02500_001, GSMUA_Achr11G02530_001, GSMUA_Achr11G02560_001, GSMUA_Achr11G02563_001, GSMUA_Achr11G02564_001, GSMUA_Achr11G02600_001, GSMUA_Achr11G02630_001, GSMUA_Achr11G02690_001, GSMUA_Achr11G02700_001, GSMUA_Achr11G02710_001, GSMUA_Achr11G02790_001, GSMUA_Achr11G02800_001, GSMUA_Achr11G02820_001, GSMUA_Achr11G02840_001, GSMUA_Achr11G02870_001, GSMUA_Achr11G02900_001, GSMUA_Achr11G02910_001, GSMUA_Achr11G02960_001, GSMUA_Achr11G02970_001, GSMUA_Achr11G02980_001, GSMUA_Achr11G02990_001, GSMUA_Achr11G03020_001,
GSMUA_Achr11G03050_001, GSMUA_Achr11G03080_001, GSMUA_Achr11G03130_001, GSMUA_Achr11G03150_001, GSMUA_Achr11G03190_001, GSMUA_Achr11G03270_001, GSMUA_Achr11G03290_001, GSMUA_Achr11G03330_001, GSMUA_Achr11G03360_001, GSMUA_Achr11G03380_001, GSMUA_Achr11G03390_001, GSMUA_Achr11G03410_001, GSMUA_Achr11G03420_001, GSMUA_Achr11G03490_001, GSMUA_Achr11G03500_001, GSMUA_Achr11G03520_001, GSMUA_Achr11G03530_001, GSMUA_Achr11G03540_001, GSMUA_Achr11G03560_001, GSMUA_Achr11G03590_001, GSMUA_Achr11G03620_001, GSMUA_Achr11G03630_001, GSMUA_Achr11G03640_001, GSMUA_Achr11G03680_001, GSMUA_Achr11G03710_001,
GSMUA_Achr11G03770_001, GSMUA_Achr11G03800_001, GSMUA_Achr11G03810_001, GSMUA_Achr11G03830_001, GSMUA_Achr11G03880_001, GSMUA_Achr11G03900_001, GSMUA_Achr11G03930_001, GSMUA_Achr11G03970_001, GSMUA_Achr11G04000_001, GSMUA_Achr11G04010_001, GSMUA_Achr11G04020_001, GSMUA_Achr11G04040_001, GSMUA_Achr11G04060_001, GSMUA_Achr11G04080_001, GSMUA_Achr11G04090_001, GSMUA_Achr11G04100_001, GSMUA_Achr11G04120_001, GSMUA_Achr11G04150_001, GSMUA_Achr11G04220_001, GSMUA_Achr11G04240_001, GSMUA_Achr11G04250_001, GSMUA_Achr11G04260_001, GSMUA_Achr11G04280_001, GSMUA_Achr11G04290_001, GSMUA_Achr11G04300_001,
GSMUA_Achr11G04330_001, GSMUA_Achr11G04340_001, GSMUA_Achr11G04350_001, GSMUA_Achr11G04360_001, GSMUA_Achr11G04380_001, GSMUA_Achr11G04430_001, GSMUA_Achr11G04440_001, GSMUA_Achr11G04450_001, GSMUA_Achr11G04590_001, GSMUA_Achr11G04600_001, GSMUA_Achr11G04610_001, GSMUA_Achr11G04620_001, GSMUA_Achr11G04650_001, GSMUA_Achr11G04720_001, GSMUA_Achr11G04740_001, GSMUA_Achr11G04760_001, GSMUA_Achr11G04780_001, GSMUA_Achr11G04820_001, GSMUA_Achr11G04900_001, GSMUA_Achr11G04930_001, GSMUA_Achr11G04970_001, GSMUA_Achr11G05050_001, GSMUA_Achr11G05090_001, GSMUA_Achr11G05110_001, GSMUA_Achr11G05140_001,
GSMUA_Achr11G05230_001, GSMUA_Achr11G05240_001, GSMUA_Achr11G05250_001, GSMUA_Achr11G05260_001, GSMUA_Achr11G05270_001, GSMUA_Achr11G05280_001, GSMUA_Achr11G05290_001, GSMUA_Achr11G05300_001, GSMUA_Achr11G05330_001, GSMUA_Achr11G05340_001, GSMUA_Achr11G05350_001, GSMUA_Achr11G05370_001, GSMUA_Achr11G05390_001, GSMUA_Achr11G05400_001, GSMUA_Achr11G05410_001, GSMUA_Achr11G05430_001, GSMUA_Achr11G05440_001, GSMUA_Achr11G05470_001, GSMUA_Achr11G05500_001, GSMUA_Achr11G05522_001, GSMUA_Achr11G05530_001, GSMUA_Achr11G05570_001, GSMUA_Achr11G05630_001, GSMUA_Achr11G05660_001, GSMUA_Achr11G05680_001,
GSMUA_Achr11G05700_001, GSMUA_Achr11G05820_001, GSMUA_Achr11G05840_001, GSMUA_Achr11G05870_001, GSMUA_Achr11G05910_001, GSMUA_Achr11G05980_001, GSMUA_Achr11G05990_001, GSMUA_Achr11G06010_001, GSMUA_Achr11G06020_001, GSMUA_Achr11G06030_001, GSMUA_Achr11G06040_001, GSMUA_Achr11G06070_001, GSMUA_Achr11G06100_001, GSMUA_Achr11G06160_001, GSMUA_Achr11G06230_001, GSMUA_Achr11G06240_001, GSMUA_Achr11G06250_001, GSMUA_Achr11G06260_001, GSMUA_Achr11G06282_001, GSMUA_Achr11G06283_001, GSMUA_Achr11G06290_001, GSMUA_Achr11G06330_001, GSMUA_Achr11G06400_001, GSMUA_Achr11G06450_001, GSMUA_Achr11G06470_001,
GSMUA_Achr11G06510_001, GSMUA_Achr11G06550_001, GSMUA_Achr11G06560_001, GSMUA_Achr11G06600_001, GSMUA_Achr11G06660_001, GSMUA_Achr11G06680_001, GSMUA_Achr11G06690_001, GSMUA_Achr11G06710_001, GSMUA_Achr11G06790_001, GSMUA_Achr11G06800_001, GSMUA_Achr11G06840_001, GSMUA_Achr11G06880_001, GSMUA_Achr11G06890_001, GSMUA_Achr11G06920_001, GSMUA_Achr11G06930_001, GSMUA_Achr11G07010_001, GSMUA_Achr11G07090_001, GSMUA_Achr11G07130_001, GSMUA_Achr11G07180_001, GSMUA_Achr11G07200_001, GSMUA_Achr11G07280_001, GSMUA_Achr11G07290_001, GSMUA_Achr11G07320_001, GSMUA_Achr11G07380_001, GSMUA_Achr11G07420_001,
GSMUA_Achr11G07430_001, GSMUA_Achr11G07460_001, GSMUA_Achr11G07560_001, GSMUA_Achr11G07570_001, GSMUA_Achr11G07610_001, GSMUA_Achr11G07630_001, GSMUA_Achr11G07680_001, GSMUA_Achr11G07700_001, GSMUA_Achr11G07710_001, GSMUA_Achr11G07720_001, GSMUA_Achr11G07750_001, GSMUA_Achr11G07760_001, GSMUA_Achr11G07800_001, GSMUA_Achr11G07830_001, GSMUA_Achr11G07860_001, GSMUA_Achr11G07900_001, GSMUA_Achr11G07930_001, GSMUA_Achr11G07960_001, GSMUA_Achr11G07980_001, GSMUA_Achr11G08000_001, GSMUA_Achr11G08010_001, GSMUA_Achr11G08020_001, GSMUA_Achr11G08030_001, GSMUA_Achr11G08110_001, GSMUA_Achr11G08140_001

Regulon: GSMUA_Achr11G09440_001 targets
